16bestgem Saccharina japonica: L-tryptophan degradation to 2-amino-3-carboxymuconate semialdehyde
Organism: Saccharina japonica
3 reactions and 15 genes.

1. D-tryptophan:oxygen 2,3-oxidoreductase (decyclizing)
   L-tryptophan + dioxygen -> N-Formyl-L-kynurenine  (cytosol)
   Genes: SJ12575

2. aryl-formylamine amidohydrolase
   N-Formyl-L-kynurenine + H2O -> L-kynurenine + formate + H+  (cytosol)
   Genes: SJ22183

3. Kynurenine 3-monooxygenase
   NADPH + H+ + L-kynurenine + dioxygen -> 3-hydroxy-L-kynurenine + H2O + NADP+  (cytosol)
   Genes: (SJ12861) or (SJ07912) or (SJ06248) or (SJ04699) or (SJ13118) or (SJ01478 and SJ01502 and SJ01481 and SJ01477 and SJ01479 and SJ01476) or (SJ01502) or (SJ01481) or (SJ01477 and SJ01476 and SJ01478) or (SJ01479) or (SJ01478 and SJ01481 and SJ01477 and SJ01479 and SJ01476) or (SJ01485 and SJ19640)